Organism: Salvia bowleyana
Source: MapMan bin assignment (PLAZA 5.0)

Genes assigned to this bin (1):
- SalBow5G4744

MapMan bin: Lipid metabolism > glycerolipid biosynthesis > phosphatidate > lyso-glycerophospholipid acyltransferase
Identifier: 5.2.1.5
Parent bin: Lipid metabolism > glycerolipid biosynthesis > phosphatidate
